L-leucine degradation in Aspergillus fumigatus Af293

Class: Amino-acid degradation. Proteins placed by automatic annotation (unreviewed entries).

Sub-pathway: (S)-3-hydroxy-3-methylglutaryl-CoA from 3-isovaleryl-CoA
Step 2 of 3: methylcrotonoyl-CoA carboxylase (EC 6.4.1.4). Genes: AFUA_5G08940 (Q4WUM1)
  3-methylbut-2-enoyl-CoA + hydrogencarbonate + ATP = 3-methyl-(2E)-glutaconyl-CoA + ADP + phosphate + H(+) [RHEA:13589]

Not placed at a step:
Member: propionyl-CoA carboxylase (EC 6.4.1.3). Genes: AFUA_5G07580 (Q4WU88)
  butanoyl-CoA + hydrogencarbonate + ATP = (2S)-ethylmalonyl-CoA + ADP + phosphate + H(+) [RHEA:59520]
  propanoyl-CoA + hydrogencarbonate + ATP = (S)-methylmalonyl-CoA + ADP + phosphate + H(+) [RHEA:23720]
